Target: ROCK1
Organism: Homo sapiens
Evidence: text mining, prediction, high-throughput screens or automatic expansion of pathway diagrams; not curated as such by hand
Identifier: Q13464
Protein name: Rho-associated protein kinase 1

Text-mined or predicted regulation:
ROCK2 (Rho-associated protein kinase 2) acts on ROCK1 [Sparser; PMID 24168723]
TP53 (Cellular tumor antigen p53) induces transcription of ROCK1 [ExTRI; PMID 17344417, 21221513]
EGR1 (Early growth response protein 1) regulates transcription of ROCK1 [PAZAR, DoRothEA confidence D; PMID 20690147]
GATA6 (Transcription factor GATA-6) induces transcription of ROCK1 [ExTRI; PMID 15456727]
LEF1 (Lymphoid enhancer-binding factor 1) represses transcription of ROCK1 [TFactS, DoRothEA confidence D; PMID 15979100]
NFKB1 complex induces transcription of ROCK1 [ExTRI; PMID 18247343]
NFKB1+NFKB2 complex induces transcription of ROCK1 [ExTRI; PMID 18247343]
NFKB1+REL complex induces transcription of ROCK1 [ExTRI; PMID 18247343]
NFKB1+RELA complex induces transcription of ROCK1 [ExTRI; PMID 18247343]
NFKB1+RELB complex induces transcription of ROCK1 [ExTRI; PMID 18247343]
NFKB2 complex induces transcription of ROCK1 [ExTRI; PMID 18247343]
NFKB2+REL complex induces transcription of ROCK1 [ExTRI; PMID 18247343]
NFKB2+RELA complex induces transcription of ROCK1 [ExTRI; PMID 18247343]
NFKB2+RELB complex induces transcription of ROCK1 [ExTRI; PMID 18247343]
REL complex induces transcription of ROCK1 [ExTRI; PMID 18247343]
RELA complex induces transcription of ROCK1 [ExTRI; PMID 18247343]
RELA+RELB complex induces transcription of ROCK1 [ExTRI; PMID 18247343]
RELB complex induces transcription of ROCK1 [ExTRI; PMID 18247343]
REL+RELA complex induces transcription of ROCK1 [ExTRI; PMID 18247343]
REL+RELB complex induces transcription of ROCK1 [ExTRI; PMID 18247343]
SP6 (Transcription factor Sp6) induces transcription of ROCK1 [ExTRI; PMID 22046099]
TCF21 (Transcription factor 21) induces transcription of ROCK1 [ExTRI; PMID 17551956]
ZNF263 (Zinc finger protein 263) regulates transcription of ROCK1 [PAZAR, DoRothEA confidence D; PMID 19887448]
Transcription factors without a cited paper, each regulates transcription of ROCK1: CEBPA, CTCF, E2F4, ESR1, FOS, FOXA1, GATA3, HNF4A, PRDM14, RUNX1, SPI1, TFAP2C [PAZAR, DoRothEA confidence D]; ETS1 [ARACNe-GTEx, PAZAR, DoRothEA confidence D]; FOXP1 [PAZAR, ReMap, DoRothEA confidence B]; HOXB13 [ReMap, DoRothEA confidence D]
Phosphorylation at Ser1333 by ROCK1 [RLIMS-P; PMID 26635606]; ROCK2 [Sparser; PMID 24168723]